# Fatty acid degradation - Acinetobacter chenhuanii
KEGG pathway achu00071
Organism: Acinetobacter chenhuanii (Prokaryotes > Bacteria > other Gammaproteobacteria > Acinetobacter)
Projected from a reference pathway through KEGG orthologs, so not all of it need apply to this organism.
Only part of this genome's gene assignments is listed here.
Class: Metabolism > Lipid metabolism

beta-Oxidation (module M00087, complete in this genome):
(1) Palmitoyl-CoA => trans-Hexadec-2-enoyl-CoA. Palmitoyl-CoA + FAD <=> trans-Hexadec-2-enoyl-CoA + FADH2 (R01279, EC 1.3.99.-). Catalysed by acyl-CoA dehydrogenase: ABLB96_15295.
(2) trans-Hexadec-2-enoyl-CoA <=> (S)-3-Hydroxyhexadecanoyl-CoA. (S)-3-Hydroxyhexadecanoyl-CoA <=> trans-Hexadec-2-enoyl-CoA + H2O (R04738, EC 4.2.1.17). Catalysed by 3-hydroxyacyl-CoA dehydrogenase / enoyl-CoA hydratase / 3-hydroxybutyryl-CoA epimerase: ABLB96_17890; 3-hydroxyacyl-CoA dehydrogenase / enoyl-CoA hydratase / 3-hydroxybutyryl-CoA epimerase / enoyl-CoA isomerase: fadB (ABLB96_04190).
(3) (S)-3-Hydroxyhexadecanoyl-CoA <=> 3-Oxopalmitoyl-CoA. (S)-3-Hydroxyhexadecanoyl-CoA + NAD+ <=> 3-Oxopalmitoyl-CoA + NADH + H+ (R04737, EC 1.1.1.35). Catalysed by 3-hydroxyacyl-CoA dehydrogenase / enoyl-CoA hydratase / 3-hydroxybutyryl-CoA epimerase: ABLB96_17890; 3-hydroxyacyl-CoA dehydrogenase / enoyl-CoA hydratase / 3-hydroxybutyryl-CoA epimerase / enoyl-CoA isomerase: fadB.
(4) 3-Oxopalmitoyl-CoA <=> Tetradecanoyl-CoA + Acetyl-CoA. Tetradecanoyl-CoA + Acetyl-CoA <=> CoA + 3-Oxopalmitoyl-CoA (R03991, EC 2.3.1.16). Catalysed by acetyl-CoA acyltransferase: fadA (ABLB96_04185).
(5) Tetradecanoyl-CoA => trans-Tetradec-2-enoyl-CoA. Tetradecanoyl-CoA + FAD <=> trans-Tetradec-2-enoyl-CoA + FADH2 (R03990, EC 1.3.99.-). Catalysed by acyl-CoA dehydrogenase: ABLB96_15295.
(6) trans-Tetradec-2-enoyl-CoA <=> (S)-3-Hydroxytetradecanoyl-CoA. (S)-3-Hydroxytetradecanoyl-CoA <=> trans-Tetradec-2-enoyl-CoA + H2O (R04740, EC 4.2.1.17). Catalysed by 3-hydroxyacyl-CoA dehydrogenase / enoyl-CoA hydratase / 3-hydroxybutyryl-CoA epimerase: ABLB96_17890; 3-hydroxyacyl-CoA dehydrogenase / enoyl-CoA hydratase / 3-hydroxybutyryl-CoA epimerase / enoyl-CoA isomerase: fadB.
(7) (S)-3-Hydroxytetradecanoyl-CoA <=> 3-Oxotetradecanoyl-CoA. (S)-3-Hydroxytetradecanoyl-CoA + NAD+ <=> 3-Oxotetradecanoyl-CoA + NADH (R04739, EC 1.1.1.35). Catalysed by 3-hydroxyacyl-CoA dehydrogenase / enoyl-CoA hydratase / 3-hydroxybutyryl-CoA epimerase: ABLB96_17890; 3-hydroxyacyl-CoA dehydrogenase / enoyl-CoA hydratase / 3-hydroxybutyryl-CoA epimerase / enoyl-CoA isomerase: fadB.
(8) 3-Oxotetradecanoyl-CoA <=> Lauroyl-CoA + Acetyl-CoA. Lauroyl-CoA + Acetyl-CoA <=> CoA + 3-Oxotetradecanoyl-CoA (R03858, EC 2.3.1.16). Catalysed by acetyl-CoA acyltransferase: fadA.
(9) Lauroyl-CoA => 2-trans-Dodecenoyl-CoA. Lauroyl-CoA + FAD <=> 2-trans-Dodecenoyl-CoA + FADH2 (R03857, EC 1.3.99.-). Catalysed by acyl-CoA dehydrogenase: ABLB96_15295.
(10) 2-trans-Dodecenoyl-CoA <=> (S)-3-Hydroxydodecanoyl-CoA. (S)-3-Hydroxydodecanoyl-CoA <=> 2-trans-Dodecenoyl-CoA + H2O (R04170, EC 4.2.1.17). Catalysed by 3-hydroxyacyl-CoA dehydrogenase / enoyl-CoA hydratase / 3-hydroxybutyryl-CoA epimerase: ABLB96_17890; 3-hydroxyacyl-CoA dehydrogenase / enoyl-CoA hydratase / 3-hydroxybutyryl-CoA epimerase / enoyl-CoA isomerase: fadB.
(11) (S)-3-Hydroxydodecanoyl-CoA <=> 3-Oxododecanoyl-CoA. (S)-3-Hydroxydodecanoyl-CoA + NAD+ <=> 3-Oxododecanoyl-CoA + NADH + H+ (R04741, EC 1.1.1.35). Catalysed by 3-hydroxyacyl-CoA dehydrogenase / enoyl-CoA hydratase / 3-hydroxybutyryl-CoA epimerase: ABLB96_17890; 3-hydroxyacyl-CoA dehydrogenase / enoyl-CoA hydratase / 3-hydroxybutyryl-CoA epimerase / enoyl-CoA isomerase: fadB.
(12) 3-Oxododecanoyl-CoA <=> Decanoyl-CoA + Acetyl-CoA. Decanoyl-CoA + Acetyl-CoA <=> CoA + 3-Oxododecanoyl-CoA (R04742, EC 2.3.1.16). Catalysed by acetyl-CoA acyltransferase: fadA.
(13) Decanoyl-CoA => trans-Dec-2-enoyl-CoA. Decanoyl-CoA + FAD <=> trans-Dec-2-enoyl-CoA + FADH2 (R04754, EC 1.3.99.-). Catalysed by acyl-CoA dehydrogenase: ABLB96_15295.
(14) trans-Dec-2-enoyl-CoA <=> (S)-Hydroxydecanoyl-CoA. (S)-Hydroxydecanoyl-CoA <=> trans-Dec-2-enoyl-CoA + H2O (R04744, EC 4.2.1.17). Catalysed by 3-hydroxyacyl-CoA dehydrogenase / enoyl-CoA hydratase / 3-hydroxybutyryl-CoA epimerase: ABLB96_17890; 3-hydroxyacyl-CoA dehydrogenase / enoyl-CoA hydratase / 3-hydroxybutyryl-CoA epimerase / enoyl-CoA isomerase: fadB.
(15) (S)-Hydroxydecanoyl-CoA <=> 3-Oxodecanoyl-CoA. Reaction R04743.
(16) 3-Oxodecanoyl-CoA <=> Octanoyl-CoA + Acetyl-CoA. Octanoyl-CoA + Acetyl-CoA <=> CoA + 3-Oxodecanoyl-CoA (R03778, EC 2.3.1.16). Catalysed by acetyl-CoA acyltransferase: fadA.
(17) Octanoyl-CoA => trans-Oct-2-enoyl-CoA. Octanoyl-CoA + FAD <=> trans-Oct-2-enoyl-CoA + FADH2 (R03777, EC 1.3.99.-). Catalysed by acyl-CoA dehydrogenase: ABLB96_15295.
(18) trans-Oct-2-enoyl-CoA <=> (S)-3-Hydroxyoctanoyl-CoA. (S)-3-Hydroxyoctanoyl-CoA <=> trans-Oct-2-enoyl-CoA + H2O (R04746, EC 4.2.1.17). Catalysed by 3-hydroxyacyl-CoA dehydrogenase / enoyl-CoA hydratase / 3-hydroxybutyryl-CoA epimerase: ABLB96_17890; 3-hydroxyacyl-CoA dehydrogenase / enoyl-CoA hydratase / 3-hydroxybutyryl-CoA epimerase / enoyl-CoA isomerase: fadB.
(19) (S)-3-Hydroxyoctanoyl-CoA <=> 3-Oxooctanoyl-CoA. (S)-3-Hydroxyoctanoyl-CoA + NAD+ <=> 3-Oxooctanoyl-CoA + NADH + H+ (R04745, EC 1.1.1.35). Catalysed by 3-hydroxyacyl-CoA dehydrogenase / enoyl-CoA hydratase / 3-hydroxybutyryl-CoA epimerase: ABLB96_17890; 3-hydroxyacyl-CoA dehydrogenase / enoyl-CoA hydratase / 3-hydroxybutyryl-CoA epimerase / enoyl-CoA isomerase: fadB.
(20) 3-Oxooctanoyl-CoA <=> Hexanoyl-CoA + Acetyl-CoA. Hexanoyl-CoA + Acetyl-CoA <=> CoA + 3-Oxooctanoyl-CoA (R04747, EC 2.3.1.16). Catalysed by acetyl-CoA acyltransferase: fadA.
(21) Hexanoyl-CoA => trans-Hex-2-enoyl-CoA. Hexanoyl-CoA + FAD <=> trans-Hex-2-enoyl-CoA + FADH2 (R04751, EC 1.3.99.-). Catalysed by acyl-CoA dehydrogenase: ABLB96_15295.
(22) trans-Hex-2-enoyl-CoA <=> (S)-Hydroxyhexanoyl-CoA. (S)-Hydroxyhexanoyl-CoA <=> trans-Hex-2-enoyl-CoA + H2O (R04749, EC 4.2.1.17). Catalysed by 3-hydroxyacyl-CoA dehydrogenase / enoyl-CoA hydratase / 3-hydroxybutyryl-CoA epimerase: ABLB96_17890; 3-hydroxyacyl-CoA dehydrogenase / enoyl-CoA hydratase / 3-hydroxybutyryl-CoA epimerase / enoyl-CoA isomerase: fadB.
(23) (S)-Hydroxyhexanoyl-CoA <=> 3-Oxohexanoyl-CoA. (S)-Hydroxyhexanoyl-CoA + NAD+ <=> 3-Oxohexanoyl-CoA + NADH + H+ (R04748, EC 1.1.1.35). Catalysed by 3-hydroxyacyl-CoA dehydrogenase / enoyl-CoA hydratase / 3-hydroxybutyryl-CoA epimerase: ABLB96_17890; 3-hydroxyacyl-CoA dehydrogenase / enoyl-CoA hydratase / 3-hydroxybutyryl-CoA epimerase / enoyl-CoA isomerase: fadB.
(24) 3-Oxohexanoyl-CoA <=> Butanoyl-CoA + Acetyl-CoA. Acetyl-CoA + Butanoyl-CoA <=> CoA + 3-Oxohexanoyl-CoA (R01177, EC 2.3.1.16). Catalysed by acetyl-CoA acyltransferase: fadA.
(25) Butanoyl-CoA => Crotonoyl-CoA. Butanoyl-CoA + FAD <=> FADH2 + Crotonoyl-CoA (R01175, EC 1.3.99.-). Catalysed by acyl-CoA dehydrogenase: ABLB96_15295.
(26) Crotonoyl-CoA <=> (S)-3-Hydroxybutanoyl-CoA. (S)-3-Hydroxybutanoyl-CoA <=> Crotonoyl-CoA + H2O (R03026, EC 4.2.1.17). Catalysed by 3-hydroxyacyl-CoA dehydrogenase / enoyl-CoA hydratase / 3-hydroxybutyryl-CoA epimerase: ABLB96_17890; 3-hydroxyacyl-CoA dehydrogenase / enoyl-CoA hydratase / 3-hydroxybutyryl-CoA epimerase / enoyl-CoA isomerase: fadB.
(27) (S)-3-Hydroxybutanoyl-CoA <=> Acetoacetyl-CoA. (S)-3-Hydroxybutanoyl-CoA + NAD+ <=> Acetoacetyl-CoA + NADH + H+ (R01975, EC 1.1.1.35). Catalysed by 3-hydroxyacyl-CoA dehydrogenase / enoyl-CoA hydratase / 3-hydroxybutyryl-CoA epimerase: ABLB96_17890; 3-hydroxyacyl-CoA dehydrogenase / enoyl-CoA hydratase / 3-hydroxybutyryl-CoA epimerase / enoyl-CoA isomerase: fadB.
(28) Acetoacetyl-CoA <=> Acetyl-CoA. 2 Acetyl-CoA <=> CoA + Acetoacetyl-CoA (R00238, EC 2.3.1.16). Catalysed by acetyl-CoA acyltransferase: fadA.

Further reactions:
(S)-3-Hydroxybutanoyl-CoA <=> (R)-3-Hydroxybutanoyl-CoA (R03276, EC 5.1.2.3). Catalysed by 3-hydroxyacyl-CoA dehydrogenase / enoyl-CoA hydratase / 3-hydroxybutyryl-CoA epimerase: ABLB96_17890; 3-hydroxyacyl-CoA dehydrogenase / enoyl-CoA hydratase / 3-hydroxybutyryl-CoA epimerase / enoyl-CoA isomerase: fadB.
cis,cis-3,6-Dodecadienoyl-CoA <=> trans,cis-Lauro-2,6-dienoyl-CoA (R04756, EC 5.3.3.8). Catalysed by 3-hydroxyacyl-CoA dehydrogenase / enoyl-CoA hydratase / 3-hydroxybutyryl-CoA epimerase / enoyl-CoA isomerase: fadB.
Oxidized rubredoxin => Reduced rubredoxin. 2 Reduced rubredoxin + NAD+ + H+ <=> 2 Oxidized rubredoxin + NADH (R02000, EC 1.18.1.1). Catalysed by rubredoxin---NAD+ reductase: rubB (ABLB96_07590).

Modules complete in this genome:
beta-Oxidation (M00087)
